Thhalv10000308m.g targets
Eutrema salsugineum, PlantRegMap

Method: promoter motif matches that lie in conserved elements or pass the FunTFBS conservation filter

Targets with a functional binding site (FunTFBS) (22):
Thhalv10010381m.g, Thhalv10008596m.g, Thhalv10019010m.g, Thhalv10011494m.g, Thhalv10005983m.g, Thhalv10012249m.g, Thhalv10020795m.g, Thhalv10014554m.g, Thhalv10017004m.g, Thhalv10006479m.g, Thhalv10004784m.g, Thhalv10013163m.g, Thhalv10007042m.g, Thhalv10014687m.g, Thhalv10012322m.g, Thhalv10015155m.g, Thhalv10011949m.g, Thhalv10020786m.g, Thhalv10016614m.g, Thhalv10027972m.g, Thhalv10021514m.g, Thhalv10023492m.g

Targets with a motif in a conserved element (126):
Thhalv10000041m.g Thhalv10000535m.g Thhalv10000566m.g Thhalv10001013m.g Thhalv10001132m.g Thhalv10001368m.g Thhalv10001669m.g Thhalv10001729m.g Thhalv10001986m.g Thhalv10002373m.g Thhalv10002987m.g Thhalv10003301m.g Thhalv10003365m.g Thhalv10003791m.g Thhalv10004301m.g Thhalv10004389m.g Thhalv10004648m.g Thhalv10004738m.g Thhalv10004934m.g Thhalv10005149m.g Thhalv10005222m.g Thhalv10005298m.g Thhalv10006310m.g Thhalv10006346m.g Thhalv10006543m.g
Thhalv10006583m.g Thhalv10006625m.g Thhalv10007172m.g Thhalv10007232m.g Thhalv10007643m.g Thhalv10007842m.g Thhalv10007865m.g Thhalv10008081m.g Thhalv10008246m.g Thhalv10008438m.g Thhalv10008544m.g Thhalv10009294m.g Thhalv10009425m.g Thhalv10009501m.g Thhalv10010342m.g Thhalv10010546m.g Thhalv10010748m.g Thhalv10010818m.g Thhalv10010874m.g Thhalv10010915m.g Thhalv10011027m.g Thhalv10011729m.g Thhalv10011891m.g Thhalv10012088m.g Thhalv10012880m.g
Thhalv10013259m.g Thhalv10013313m.g Thhalv10013395m.g Thhalv10013574m.g Thhalv10013740m.g Thhalv10014201m.g Thhalv10014421m.g Thhalv10014567m.g Thhalv10014591m.g Thhalv10014696m.g Thhalv10015162m.g Thhalv10015251m.g Thhalv10015336m.g Thhalv10015394m.g Thhalv10015420m.g Thhalv10015878m.g Thhalv10015951m.g Thhalv10016169m.g Thhalv10016300m.g Thhalv10016431m.g Thhalv10016568m.g Thhalv10016658m.g Thhalv10016938m.g Thhalv10017162m.g Thhalv10017273m.g
Thhalv10017539m.g Thhalv10017587m.g Thhalv10018036m.g Thhalv10018282m.g Thhalv10018385m.g Thhalv10018502m.g Thhalv10018889m.g Thhalv10019003m.g Thhalv10019546m.g Thhalv10020057m.g Thhalv10020193m.g Thhalv10020224m.g Thhalv10020457m.g Thhalv10020633m.g Thhalv10020732m.g Thhalv10020774m.g Thhalv10021058m.g Thhalv10021215m.g Thhalv10021333m.g Thhalv10021551m.g Thhalv10021645m.g Thhalv10022442m.g Thhalv10022544m.g Thhalv10022547m.g Thhalv10022940m.g
Thhalv10022974m.g Thhalv10023373m.g Thhalv10023756m.g Thhalv10023777m.g Thhalv10023828m.g Thhalv10024308m.g Thhalv10024466m.g Thhalv10024805m.g Thhalv10025241m.g Thhalv10025319m.g Thhalv10025387m.g Thhalv10025444m.g Thhalv10025561m.g Thhalv10025710m.g Thhalv10026116m.g Thhalv10026139m.g Thhalv10026582m.g Thhalv10026648m.g Thhalv10026920m.g Thhalv10027454m.g Thhalv10027474m.g Thhalv10027681m.g Thhalv10027731m.g Thhalv10028083m.g Thhalv10028166m.g
Thhalv10029480m.g
